Organism: Dickeya fangzhongdai. Proteins placed by automatic annotation (unreviewed entries).

Sub-pathway: agmatine from L-arginine
Step 1 of 1: arginine decarboxylase (EC 4.1.1.19). Genes: speA (CVE23_19385, A0A2K8QR18)
  L-arginine + H(+) = agmatine + CO2 [RHEA:17641]

Pathway: agmatine biosynthesis (amine and polyamine biosynthesis) in Dickeya fangzhongdai.
